A KEGG organism pathway
Organism: Francisella persica (Prokaryotes > Bacteria > other Gammaproteobacteria > Francisella)
Genes are placed on KEGG's reference pathway by orthology. The organism may not use every step.

Reaction sequence 1
1) Oxaloacetate => Phosphoenolpyruvate. ATP + Oxaloacetate <=> ADP + Phosphoenolpyruvate + CO2 (R00341, EC 4.1.1.49). Catalysed by phosphoenolpyruvate carboxykinase (ATP): ACH24_01625.
2) Phosphoenolpyruvate <=> 2-Phospho-D-glycerate. 2-Phospho-D-glycerate <=> Phosphoenolpyruvate + H2O (R00658, EC 4.2.1.11). Catalysed by enolase 1/2/3: ACH24_03225.
3) 2-Phospho-D-glycerate <=> 3-Phospho-D-glycerate (R01518, EC 5.4.2.12). Catalysed by 2,3-bisphosphoglycerate-independent phosphoglycerate mutase: ACH24_03120.
4) 3-Phospho-D-glycerate <=> 3-Phospho-D-glyceroyl phosphate. ATP + 3-Phospho-D-glycerate <=> ADP + 3-Phospho-D-glyceroyl phosphate (R01512, EC 2.7.2.3). Catalysed by phosphoglycerate kinase: ACH24_01255.
5) 3-Phospho-D-glyceroyl phosphate <=> D-Glyceraldehyde 3-phosphate. D-Glyceraldehyde 3-phosphate + Orthophosphate + NAD+ <=> 3-Phospho-D-glyceroyl phosphate + NADH + H+ (R01061, EC 1.2.1.12). Catalysed by glyceraldehyde 3-phosphate dehydrogenase (phosphorylating): ACH24_01250.
6) D-Glyceraldehyde 3-phosphate <=> Glycerone phosphate (R01015, EC 5.3.1.1). Catalysed by triosephosphate isomerase (TIM): ACH24_06750.
7) Glycerone phosphate + D-Glyceraldehyde 3-phosphate <=> D-Fructose 1,6-bisphosphate. D-Fructose 1,6-bisphosphate <=> Glycerone phosphate + D-Glyceraldehyde 3-phosphate (R01068, EC 4.1.2.13). Catalysed by fructose-bisphosphate aldolase, class II: ACH24_01265.
8) D-Fructose 1,6-bisphosphate => D-Fructose 6-phosphate. D-Fructose 1,6-bisphosphate + H2O <=> D-Fructose 6-phosphate + Orthophosphate (R00762, EC 3.1.3.11). Catalysed by fructose-1,6-bisphosphatase II: glpX (ACH24_05075).

Reaction sequence 2
1) Pyruvate + Thiamin diphosphate => 2-(alpha-Hydroxyethyl)thiamine diphosphate. Pyruvate + Thiamin diphosphate <=> 2-(alpha-Hydroxyethyl)thiamine diphosphate + CO2 (R00014, EC 1.2.4.1). Catalysed by pyruvate dehydrogenase E1 component: aceE (ACH24_00545).
2) 2-(alpha-Hydroxyethyl)thiamine diphosphate + Enzyme N6-(lipoyl)lysine <=> [Dihydrolipoyllysine-residue acetyltransferase] S-acetyldihydrolipoyllysine + Thiamin diphosphate (R03270, EC 1.2.4.1). Catalysed by pyruvate dehydrogenase E1 component: aceE.
3) [Dihydrolipoyllysine-residue acetyltransferase] S-acetyldihydrolipoyllysine <=> Acetyl-CoA + Enzyme N6-(dihydrolipoyl)lysine. Acetyl-CoA + Enzyme N6-(dihydrolipoyl)lysine <=> CoA + [Dihydrolipoyllysine-residue acetyltransferase] S-acetyldihydrolipoyllysine (R02569, EC 2.3.1.12). Catalysed by pyruvate dehydrogenase E2 component (dihydrolipoyllysine-residue acetyltransferase): aceF (ACH24_00550).
- Alternative to steps 1-3: Pyruvate => Acetyl-CoA. Pyruvate + CoA + NAD+ <=> Acetyl-CoA + CO2 + NADH + H+ (R00209, EC 1.2.1.104). Catalysed by pyruvate dehydrogenase E1 component: aceE; dihydrolipoyl dehydrogenase: ACH24_00555; pyruvate dehydrogenase E2 component (dihydrolipoyllysine-residue acetyltransferase): aceF.
4) Enzyme N6-(dihydrolipoyl)lysine <=> Enzyme N6-(lipoyl)lysine. Enzyme N6-(dihydrolipoyl)lysine + NAD+ <=> Enzyme N6-(lipoyl)lysine + NADH + H+ (R07618, EC 1.8.1.4). Catalysed by dihydrolipoyl dehydrogenase: ACH24_00555.

Reaction sequence 3 (genes listed for only part of it)
1) alpha-D-Glucose => alpha-D-Glucose 6-phosphate. ATP + alpha-D-Glucose <=> ADP + alpha-D-Glucose 6-phosphate (R01786, EC 2.7.1.2). Catalysed by glucokinase: ACH24_04525.
2) alpha-D-Glucose 6-phosphate <=> D-Fructose 6-phosphate (R13199, EC 5.3.1.9). Catalysed by glucose-6-phosphate isomerase: pgi (ACH24_03050).
3) D-Fructose 6-phosphate => D-Fructose 1,6-bisphosphate. Reaction R00756 or R05805. No gene is listed for this step.
4) D-Fructose 1,6-bisphosphate <=> Glycerone phosphate + D-Glyceraldehyde 3-phosphate. Reaction R01068 (ACH24_01265), as in step 7 of reaction sequence 1.
5) Glycerone phosphate <=> D-Glyceraldehyde 3-phosphate. Reaction R01015 (ACH24_06750), as in step 6 of reaction sequence 1.
6) D-Glyceraldehyde 3-phosphate <=> 3-Phospho-D-glyceroyl phosphate. Reaction R01061 (ACH24_01250), as in step 5 of reaction sequence 1.
7) 3-Phospho-D-glyceroyl phosphate <=> 3-Phospho-D-glycerate. Reaction R01512 (ACH24_01255), as in step 4 of reaction sequence 1.
8) 3-Phospho-D-glycerate <=> 2-Phospho-D-glycerate. Reaction R01518 (ACH24_03120), as in step 3 of reaction sequence 1.
9) 2-Phospho-D-glycerate <=> Phosphoenolpyruvate. Reaction R00658 (ACH24_03225), as in step 2 of reaction sequence 1.
10) Phosphoenolpyruvate => Pyruvate. ATP + Pyruvate <=> ADP + Phosphoenolpyruvate (R00200, EC 2.7.1.40). Catalysed by pyruvate kinase: ACH24_01260.

Further reactions
- beta-D-Glucose => beta-D-Glucose 6-phosphate. ATP + beta-D-Glucose <=> ADP + beta-D-Glucose 6-phosphate (R01600, EC 2.7.1.2). Catalysed by glucokinase: ACH24_04525.
- alpha-D-Glucose 6-phosphate <=> beta-D-Glucose 6-phosphate (R02739, EC 5.3.1.9). Catalysed by glucose-6-phosphate isomerase: pgi.
- alpha-D-Glucose 6-phosphate <=> beta-D-Fructose 6-phosphate (R02740, EC 5.3.1.9). Catalysed by glucose-6-phosphate isomerase: pgi.
- Pyruvate <=> Phosphoenolpyruvate. ATP + Pyruvate + Orthophosphate <=> AMP + Phosphoenolpyruvate + Diphosphate (R00206, EC 2.7.9.1). Catalysed by pyruvate, orthophosphate dikinase: ACH24_06100.
- D-Glucose 1-phosphate <=> alpha-D-Glucose 6-phosphate (R00959, EC 5.4.2.2). Catalysed by phosphoglucomutase: ACH24_01535.

The pathway described above: Glycolysis / Gluconeogenesis - Francisella persica
KEGG pathway fper00010
Class: Metabolism > Carbohydrate metabolism

Glycolysis is the process of converting glucose into pyruvate and generating small amounts of ATP (energy) and NADH (reducing power). It is a central pathway that produces important precursor metabolites: six-carbon compounds of glucose-6P and fructose-6P and three-carbon compounds of glycerone-P, glyceraldehyde-3P, glycerate-3P, phosphoenolpyruvate, and pyruvate. Acetyl-CoA, another important precursor metabolite, is produced by oxidative decarboxylation of pyruvate. When the enzyme genes of this pathway are examined in completely sequenced genomes, the reaction steps of three-carbon compounds from glycerone-P to pyruvate form a conserved core module, which is found in almost all organisms and which sometimes contains operon structures in bacterial genomes. Gluconeogenesis is a synthesis pathway of glucose from noncarbohydrate precursors. It is essentially a reversal of glycolysis with minor variations of alternative paths.

Modules complete in this genome
- Glycolysis, core module involving three-carbon compounds (M00002)
- Gluconeogenesis, oxaloacetate => fructose-6P (M00003)
- Pyruvate oxidation, pyruvate => acetyl-CoA (M00307)
